MapMan bin: Protein biosynthesis > organelle machinery > translation termination > peptide chain release factor (PrfA)
Species: Triticum aestivum
Database: MapMan bin assignment (PLAZA 5.0)
Identifier: 17.7.5.1
Parent bin: Protein biosynthesis > organelle machinery > translation termination

Genes assigned to this bin (6):
LOC123086193, LOC123096887, LOC123190404, LOC123176461, LOC123110836, LOC123180343
